MetaCyc:reactive oxygen species degradation in Adiantum capillus-veneris
Subsystem of Model Exported from COBRA Toolbox (emilpaulitz/PCM), a genome-scale metabolic model of Adiantum capillus-veneris. It holds 3 reactions and 3 genes.

1. superoxide:superoxide oxidoreductase (R00275), EC 1.15.1.1
   2 H+, proton + 2 Superoxide <=> O2, oxygen + Hydrogen peroxide  (chloroplast)
   Genes: CSD2 or LOC147451230

2. glutathione:hydrogen-peroxide oxidoreductase (R00274), EC 1.11.1.9
   Hydrogen peroxide + 2 Glutathione => 2 H2O, water + Glutathione disulfide  (chloroplast)
   Genes: At4g31870
   Note: Imported from aragem model, gpr from Uniprot

3. hydrogen-peroxide:hydrogen-peroxide oxidoreductase (R00009), EC 1.11.1.21, 1.11.1.6
   2 Hydrogen peroxide => 2 H2O, water + O2, oxygen  (chloroplast)
   Note: Imported from aragem model, gpr from Uniprot